Organism: Pseudomonas trivialis. Proteins placed by automatic annotation (unreviewed entries).

Member: tRNA (guanine(46)-N(7))-methyltransferase (EC 2.1.1.33). Genes: trmB (AA957_16200, A0A0H5A9E1)
  guanosine(46) in tRNA + S-adenosyl-L-methionine = N(7)-methylguanosine(46) in tRNA + S-adenosyl-L-homocysteine [RHEA:42708]

Pathway: N(7)-methylguanine-tRNA biosynthesis (trna modification) in Pseudomonas trivialis.
